AMP biosynthesis via salvage pathway in Microbacterium lacticum

Class: Purine metabolism. Proteins placed by automatic annotation (unreviewed entries).

Sub-pathway: AMP from ADP
Step 1 of 1: adenylate kinase (EC 2.7.4.3). Genes: adk (FHX68_2967, A0A4Y3UN50)
  AMP + ATP = 2 ADP [RHEA:12973]

Sub-pathway: AMP from adenine
Step 1 of 1: adenine phosphoribosyltransferase (EC 2.4.2.7). Genes: apt (FHX68_2837, A0A543K7B2)
  AMP + diphosphate = 5-phospho-alpha-D-ribose 1-diphosphate + adenine [RHEA:16609]
